# RNA processing > organelle machinery > RNA modification > C-to-U RNA editing > PPR-type RNA editing factor activities > RNA editing factor (DYW2)

Organism: Manihot esculenta
Source: MapMan bin assignment (MapMan store resource 540)

Genes assigned to this bin (4):
- LOC110603047 (pentatricopeptide repeat-containing protein At2g15690, mitochondrial)
- LOC110613502 (pentatricopeptide repeat-containing protein At4g32450, mitochondrial)
- LOC122724075 (pentatricopeptide repeat-containing protein At2g15690, mitochondrial-like)
- manes.17g017700

Identifier: 16.6.2.2.4.18
Parent bin: RNA processing > organelle machinery > RNA modification > C-to-U RNA editing > PPR-type RNA editing factor activities
